A KEGG organism pathway
Organism: Fulmarus glacialis (Northern fulmar) (Eukaryotes > Animals > Birds > other Neoaves)
The steps and any description are KEGG's general ones. This genome's genes are matched to them by orthology.

Interactions and regulation (reference wiring, genes placed by orthology):
* CTNNB1 is linked to CTNNA1 (relation type not given).
* CBL ubiquitinates MET.
* MET phosphorylates GAB1.
* GAB1 activates PIK3R1 group (PIK3R1, PIK3R2, PIK3R3, PIK3CA, PIK3CB, PIK3CD) and CRK/CRKL.
* PIK3R1 group activates CDC42.
* CDC42 activates WASL.
* WASL activates ACTR2 group (ACTR2, ACTR3, ARPC5, ARPC3, ARPC1A, ARPC2, 104069546 [ACTR3], 104081533 [ARPC4]).
* ACTR2 group activates ACTB/104072104 [ACTB_G1]/104081166 [ACTB_G1].
* CRK/CRKL activates 104081002 [DOCK1].
* 104081002 [DOCK1] activates RAC1.
* RAC1 activates WASF1/WASF2.
* WASF1/WASF2 activates ACTR2 group.
* CTTN/104076985 [CTTN] activates DNM1.
* FN1 activates ITGB1.
* PXN activates ACTB/104072104 [ACTB_G1]/104081166 [ACTB_G1].
* 104081270 [ARHGEF26] activates RHOG.
* RHOG activates ELMO2/ELMO3.
* ELMO2/ELMO3 activates 104081002 [DOCK1].
* RHOA activates ACTB/104072104 [ACTB_G1]/104081166 [ACTB_G1].
* VCL activates ACTB/104072104 [ACTB_G1]/104081166 [ACTB_G1].

Genes:
* CTNNB1 (104083750): catenin beta-1 [K02105]
* CTNNA1 (104078361): catenin alpha-1 [K05691]
* MET (104083304): hepatocyte growth factor receptor [K05099; EC 2.7.10.1]
* GAB1 (104074208): LOW QUALITY PROTEIN: GRB2-associated-binding protein 1 [K09593]
* PIK3R1 (104071302): phosphatidylinositol 3-kinase regulatory subunit alpha isoform X1 [K02649]
* PIK3R2 (104072668): LOW QUALITY PROTEIN: phosphatidylinositol 3-kinase regulatory subunit beta [K02649]
* PIK3R3 (104083214): phosphatidylinositol 3-kinase regulatory subunit gamma [K02649]
* PIK3CA (104069747): phosphatidylinositol 4,5-bisphosphate 3-kinase catalytic subunit alpha isoform [K00922; EC 2.7.1.153]
* PIK3CB (104073008): phosphatidylinositol 4,5-bisphosphate 3-kinase catalytic subunit beta isoform [K00922; EC 2.7.1.153]
* PIK3CD (104083406): phosphatidylinositol 4,5-bisphosphate 3-kinase catalytic subunit delta isoform isoform X1 [K00922; EC 2.7.1.153]
* CRK (104072376): adapter molecule crk [K04438]
* CRKL (104079134): crk-like protein [K04438]
* 104081002: dedicator of cytokinesis protein 1 [K13708]
* CDC42 (104076721): cell division control protein 42 homolog isoform X1 [K04393]
* RAC1 (104071456): ras-related C3 botulinum toxin substrate 1 [K04392]
* WASL (104074926): neural Wiskott-Aldrich syndrome protein isoform X1 [K23612]
* WASF1 (104074754): wiskott-Aldrich syndrome protein family member 1 [K05753]
* WASF2 (104069503): wiskott-Aldrich syndrome protein family member 2 [K05748]
* ACTR2 (104079429): actin-related protein 2 [K17260]
* 104069546: actin-related protein 3B [K18584]
* ACTR3 (104076713): actin-related protein 3 [K18584]
* ARPC1A (104079629): actin-related protein 2/3 complex subunit 1A [K05757]
* ARPC2 (104078960): actin-related protein 2/3 complex subunit 2 [K05758]
* ARPC3 (104080980): actin-related protein 2/3 complex subunit 3 [K05756]
* 104081533: LOW QUALITY PROTEIN: actin-related protein 2/3 complex subunit 4-like [K05755]
* ARPC5 (104083921): actin-related protein 2/3 complex subunit 5 [K05754]
* 104072104: actin, cytoplasmic type 5 isoform X1 [K05692]
* ACTB (104075348): actin, cytoplasmic 1 [K05692]
* 104081166: actin, cytoplasmic 1 isoform X1 [K05692]
* 104071201: septin-2-like [K16942]
* SEPTIN2 (104080699): septin-2 [K16942]
* 104075399: neuronal-specific septin-3 isoform X1 [K16938]
* SEPTIN8 (104070661): septin-8 isoform X1 [K16939]
* SEPTIN6 (104071616): septin-6 isoform X1 [K16939]
* SEPTIN11 (104077065): septin-11 [K16939]
* CBL (104076224): LOW QUALITY PROTEIN: E3 ubiquitin-protein ligase CBL [K04707; EC 2.3.2.27]
* SHC3 (104083819): SHC-transforming protein 3 [K17448]
* SHC4 (104082118): LOW QUALITY PROTEIN: SHC-transforming protein 4 [K17449]
* CD2AP (104079732): CD2-associated protein [K13738]
* DNM1 (104075131): LOW QUALITY PROTEIN: dynamin-1 [K01528; EC 3.6.5.5]
* CLTA (104072035): clathrin light chain A [K04644]
* CLTB (104083828): LOW QUALITY PROTEIN: clathrin light chain B [K04645]
* CLTCL1 (104070002): clathrin heavy chain 2 isoform X1 [K04646]
* CLTC (104073005): LOW QUALITY PROTEIN: clathrin heavy chain 1 [K04646]
* CAV1 (104083787): caveolin-1 [K06278]
* CAV2 (104070469): caveolin-2 [K12958]
* CAV3 (104079530): caveolin-3 [K12959]
* CTTN (104070398): src substrate cortactin isoform X1 [K06106]
* 104076985: hematopoietic lineage cell-specific protein-like [K06106]
* PTK2 (104077771): focal adhesion kinase 1 [K05725; EC 2.7.10.2]
* PXN (104084387): paxillin [K05760]
* FN1 (104082668): fibronectin [K05717]
* ITGB1 (104076741): integrin beta-1 [K05719]
* MAD2L2 (104070839): mitotic spindle assembly checkpoint protein MAD2B [K13728]
* 104081270: rho guanine nucleotide exchange factor 26-like [K13744]
* RHOG (104072472): rho-related GTP-binding protein RhoG [K07863]
* ELMO2 (104081637): engulfment and cell motility protein 2 [K18985]
* ELMO3 (104079186): LOW QUALITY PROTEIN: engulfment and cell motility protein 3 [K19241]
* RHOA (104080538): transforming protein RhoA [K04513]
* VCL (104072869): vinculin [K05700]

Name of this pathway: Bacterial invasion of epithelial cells - Fulmarus glacialis (Northern fulmar)
KEGG pathway fga05100
Class: Human Diseases > Infectious disease: bacterial
